Glycolysis in Lunatimonas lonarensis

Class: Carbohydrate degradation. Proteins placed by automatic annotation (unreviewed entries).

Sub-pathway: D-glyceraldehyde 3-phosphate and glycerone phosphate from D-glucose
Step 2 of 4: glucose-6-phosphate isomerase (EC 5.3.1.9). Genes: pgi (ADIS_2581, R7ZS32)
  alpha-D-glucose 6-phosphate = beta-D-fructose 6-phosphate [RHEA:11816]
Step 3 of 4: 6-phosphofructokinase (EC 2.7.1.11). Genes: pfkA (ADIS_3568, R7ZPF5), pfkA (ADIS_3201, R7ZPS9)
  beta-D-fructose 6-phosphate + ATP = beta-D-fructose 1,6-bisphosphate + ADP + H(+) [RHEA:16109]
Step 4 of 4: fructose-bisphosphate aldolase (EC 4.1.2.13). Genes: ADIS_3569 (R7ZPD7)
  beta-D-fructose 1,6-bisphosphate = D-glyceraldehyde 3-phosphate + dihydroxyacetone phosphate [RHEA:14729]

Sub-pathway: D-glyceraldehyde 3-phosphate from glycerone phosphate
Step 1 of 1: triose-phosphate isomerase (EC 5.3.1.1). Genes: tpiA (ADIS_2686, R7ZRR8)
  D-glyceraldehyde 3-phosphate = dihydroxyacetone phosphate [RHEA:18585]

Sub-pathway: pyruvate from D-glyceraldehyde 3-phosphate
Step 2 of 5: phosphoglycerate kinase (EC 2.7.2.3). Genes: pgk (ADIS_3447, R7ZQN0)
  (2R)-3-phosphoglycerate + ATP = (2R)-3-phospho-glyceroyl phosphate + ADP [RHEA:14801]
Step 3 of 5: phosphoglycerate mutase (2,3-diphosphoglycerate-dependent) (EC 5.4.2.11); phosphoglycerate mutase (2,3-diphosphoglycerate-independent) (EC 5.4.2.12). Genes: gpmI (ADIS_0214, R7ZZ05)
  (2R)-2-phosphoglycerate = (2R)-3-phosphoglycerate [RHEA:15901]
Step 5 of 5: pyruvate kinase (EC 2.7.1.40). Genes: ADIS_3193 (R7ZPP4), ADIS_3340 (R7ZQ47)
  pyruvate + ATP = phosphoenolpyruvate + ADP + H(+) [RHEA:18157]

Not placed at a step:
Other members. Genes: ADIS_2465 (R7ZSA0)
